IMP biosynthesis via de novo pathway in Sphingomonas zeae

Class: Purine metabolism. Proteins placed by automatic annotation (unreviewed entries).

Sub-pathway: IMP from 5-formamido-1-(5-phospho-D-ribosyl)imidazole-4-carboxamide
Step 1 of 1: IMP cyclohydrolase (EC 3.5.4.10); phosphoribosylaminoimidazolecarboxamide formyltransferase (EC 2.1.2.3). Genes: purH (HP438_06065, A0A7Y6EG80)
  IMP + H2O = 5-formamido-1-(5-phospho-D-ribosyl)imidazole-4-carboxamide [RHEA:18445]
  (6R)-10-formyltetrahydrofolate + 5-amino-1-(5-phospho-beta-D-ribosyl)imidazole-4-carboxamide = 5-formamido-1-(5-phospho-D-ribosyl)imidazole-4-carboxamide + (6S)-5,6,7,8-tetrahydrofolate [RHEA:22192]

Sub-pathway: N(1)-(5-phospho-D-ribosyl)glycinamide from 5-phospho-alpha-D-ribose 1-diphosphate
Step 1 of 2: amidophosphoribosyltransferase (EC 2.4.2.14). Genes: purF (HP438_04765, A0A7Y6B2N4)
  5-phospho-beta-D-ribosylamine + L-glutamate + diphosphate = 5-phospho-alpha-D-ribose 1-diphosphate + L-glutamine + H2O [RHEA:14905]
Step 2 of 2: phosphoribosylamine--glycine ligase (EC 6.3.4.13). Genes: purD (HP438_17375, A0A7Y6EJ16)
  5-phospho-beta-D-ribosylamine + glycine + ATP = N(1)-(5-phospho-beta-D-ribosyl)glycinamide + ADP + phosphate + H(+) [RHEA:17453]

Sub-pathway: N(2)-formyl-N(1)-(5-phospho-D-ribosyl)glycinamide from N(1)-(5-phospho-D-ribosyl)glycinamide (10-formyl THF route)
Step 1 of 1: phosphoribosylglycinamide formyltransferase 1 (EC 2.1.2.2). Genes: purN (HP438_11275, A0A7Y6EHP7)
  N(1)-(5-phospho-beta-D-ribosyl)glycinamide + (6R)-10-formyltetrahydrofolate = N(2)-formyl-N(1)-(5-phospho-beta-D-ribosyl)glycinamide + (6S)-5,6,7,8-tetrahydrofolate + H(+) [RHEA:15053]

Sub-pathway: 5-amino-1-(5-phospho-D-ribosyl)imidazole from N(2)-formyl-N(1)-(5-phospho-D-ribosyl)glycinamide
Step 1 of 2: phosphoribosylformylglycinamidine synthase (EC 6.3.5.3). Genes: purL (HP438_12175, A0A7Y6B757), purS (HP438_19365, A0A7Y6B825)
  N(2)-formyl-N(1)-(5-phospho-beta-D-ribosyl)glycinamide + L-glutamine + ATP + H2O = 2-formamido-N(1)-(5-O-phospho-beta-D-ribosyl)acetamidine + L-glutamate + ADP + phosphate + H(+) [RHEA:17129]
Step 1 of 2: phosphoribosylformylglycinamidine synthase (EC 6.3.5.3); glutaminase (EC 3.5.1.2). Genes: purQ (HP438_19360, A0A7Y6B843)
  N(2)-formyl-N(1)-(5-phospho-beta-D-ribosyl)glycinamide + L-glutamine + ATP + H2O = 2-formamido-N(1)-(5-O-phospho-beta-D-ribosyl)acetamidine + L-glutamate + ADP + phosphate + H(+) [RHEA:17129]
  L-glutamine + H2O = L-glutamate + NH4(+) [RHEA:15889]
Step 2 of 2: phosphoribosylformylglycinamidine cyclo-ligase (EC 6.3.3.1). Genes: purM (HP438_11280, A0A7Y6EHY1)
  2-formamido-N(1)-(5-O-phospho-beta-D-ribosyl)acetamidine + ATP = 5-amino-1-(5-phospho-beta-D-ribosyl)imidazole + ADP + phosphate + H(+) [RHEA:23032]

Sub-pathway: 5-amino-1-(5-phospho-D-ribosyl)imidazole-4-carboxylate from 5-amino-1-(5-phospho-D-ribosyl)imidazole (N5-CAIR route)
Step 1 of 2: 5-(carboxyamino)imidazole ribonucleotide synthase (EC 6.3.4.18). Genes: purK (HP438_17445, A0A7Y6EIV9)
  5-amino-1-(5-phospho-beta-D-ribosyl)imidazole + hydrogencarbonate + ATP = 5-carboxyamino-1-(5-phospho-D-ribosyl)imidazole + ADP + phosphate + 2 H(+) [RHEA:19317]
Step 2 of 2: 5-(carboxyamino)imidazole ribonucleotide mutase (EC 5.4.99.18). Genes: purE (HP438_17450, A0A7Y6EJ23)
  5-carboxyamino-1-(5-phospho-D-ribosyl)imidazole + H(+) = 5-amino-1-(5-phospho-D-ribosyl)imidazole-4-carboxylate [RHEA:13193]

Sub-pathway: 5-amino-1-(5-phospho-D-ribosyl)imidazole-4-carboxamide from 5-amino-1-(5-phospho-D-ribosyl)imidazole-4-carboxylate
Step 1 of 2: phosphoribosylaminoimidazolesuccinocarboxamide synthase (EC 6.3.2.6). Genes: purC (HP438_19370, A0A7Y6B834)
  5-amino-1-(5-phospho-D-ribosyl)imidazole-4-carboxylate + L-aspartate + ATP = (2S)-2-[5-amino-1-(5-phospho-beta-D-ribosyl)imidazole-4-carboxamido]succinate + ADP + phosphate + 2 H(+) [RHEA:22628]
Step 2 of 2: adenylosuccinate lyase (EC 4.3.2.2). Genes: HP438_15370 (A0A7Y6EGD8)
  (2S)-2-[5-amino-1-(5-phospho-beta-D-ribosyl)imidazole-4-carboxamido]succinate = 5-amino-1-(5-phospho-beta-D-ribosyl)imidazole-4-carboxamide + fumarate [RHEA:23920]
  N(6)-(1,2-dicarboxyethyl)-AMP = fumarate + AMP [RHEA:16853]

Sub-pathway: formate from 10-formyl-5,6,7,8-tetrahydrofolate
Step 1 of 1: formyltetrahydrofolate deformylase (EC 3.5.1.10). Genes: purU (HP438_16305, A0A7Y6EIU7)
  (6R)-10-formyltetrahydrofolate + H2O = (6S)-5,6,7,8-tetrahydrofolate + formate + H(+) [RHEA:19833]
